A KEGG organism pathway
Organism: Candidatus Walczuchella monophlebidarum (Prokaryotes > Bacteria > Bacteroidota > Walczuchella)
The steps and any description are KEGG's general ones. This genome's genes are matched to them by orthology.
Only part of this genome's gene assignments is listed here.

## Genes
* rplA (FNIIJ_158): large subunit ribosomal protein L1 [K02863]
* rplJ (FNIIJ_157): large subunit ribosomal protein L10 [K02864]
* rplK (FNIIJ_159): large subunit ribosomal protein L11 [K02867]
* rplN (FNIIJ_049): large subunit ribosomal protein L14 [K02874]
* rplO (FNIIJ_058): large subunit ribosomal protein L15 [K02876]
* rplP (FNIIJ_047): large subunit ribosomal protein L16 [K02878]
* rplQ (FNIIJ_067): large subunit ribosomal protein L17 [K02879]
* rplR (FNIIJ_055): large subunit ribosomal protein L18 [K02881]
* rplT (FNIIJ_074): large subunit ribosomal protein L20 [K02887]
* rplU (FNIIJ_279): large subunit ribosomal protein L21 [K02888]
* rplV (FNIIJ_045): large subunit ribosomal protein L22 [K02890]
* rplW (FNIIJ_042): large subunit ribosomal protein L23 [K02892]
* rplX (FNIIJ_050): large subunit ribosomal protein L24 [K02895]
* rplY (FNIIJ_011): large subunit ribosomal protein L25 [K02897]
* rpmA (FNIIJ_280): large subunit ribosomal protein L27 [K02899]
* rpmB (FNIIJ_027): large subunit ribosomal protein L28 [K02902]
* rplC (FNIIJ_040): large subunit ribosomal protein L3 [K02906]
* rpmD (FNIIJ_057): large subunit ribosomal protein L30 [K02907]
* rpmE2 (FNIIJ_192): large subunit ribosomal protein L31 [K02909]
* rpmF (FNIIJ_187): large subunit ribosomal protein L32 [K02911]
* rpmG (FNIIJ_026): large subunit ribosomal protein L33 [K02913]
* rpmH (FNIIJ_099): large subunit ribosomal protein L34 [K02914]
* rpmI (FNIIJ_073): large subunit ribosomal protein L35 [K02916]
* rpmJ (FNIIJ_061): large subunit ribosomal protein L36 [K02919]
* rplD (FNIIJ_041): large subunit ribosomal protein L4 [K02926]
* rplE (FNIIJ_051): large subunit ribosomal protein L5 [K02931]
* rplL (FNIIJ_156): large subunit ribosomal protein L7/L12 [K02935]
* rpsA (FNIIJ_092): small subunit ribosomal protein S1 [K02945]
* rpsK (FNIIJ_063): small subunit ribosomal protein S11 [K02948]
* rpsL (FNIIJ_036): small subunit ribosomal protein S12 [K02950]
* rpsM (FNIIJ_062): small subunit ribosomal protein S13 [K02952]
* rpsN (FNIIJ_052): small subunit ribosomal protein S14 [K02954]
* rpsO (FNIIJ_191): small subunit ribosomal protein S15 [K02956]
* rpsP (FNIIJ_207): small subunit ribosomal protein S16 [K02959]
* rpsQ (FNIIJ_048): small subunit ribosomal protein S17 [K02961]
* rpsR (FNIIJ_181): small subunit ribosomal protein S18 [K02963]
* rpsS (FNIIJ_044): small subunit ribosomal protein S19 [K02965]
* rpsB (FNIIJ_033): small subunit ribosomal protein S2 [K02967]
* rpsU (FNIIJ_151): small subunit ribosomal protein S21 [K02970]
* rpsC (FNIIJ_046): small subunit ribosomal protein S3 [K02982]
* rpsD (FNIIJ_064): small subunit ribosomal protein S4 [K02986]
* rpsE (FNIIJ_056): small subunit ribosomal protein S5 [K02988]
* rpsF (FNIIJ_182): small subunit ribosomal protein S6 [K02990]
* rpsG (FNIIJ_037): small subunit ribosomal protein S7 [K02992]
* rpsH (FNIIJ_053): small subunit ribosomal protein S8 [K02994]
* rpsI (FNIIJ_032): small subunit ribosomal protein S9 [K02996]

The pathway described above: Ribosome - Candidatus Walczuchella monophlebidarum
KEGG pathway elv03010
Class: Genetic Information Processing > Translation
